Pyridoxine 5'-phosphate biosynthesis in Klebsiella terrigena

Class: Cofactor biosynthesis. Proteins placed by automatic annotation (unreviewed entries).

Sub-pathway: pyridoxine 5'-phosphate from D-erythrose 4-phosphate
Step 1 of 5: erythrose-4-phosphate dehydrogenase (EC 1.2.1.72). Genes: epd (NCTC9997_01134, A0A6D1S0U4)
  D-erythrose 4-phosphate + NAD(+) + H2O = 4-phospho-D-erythronate + NADH + 2 H(+) [RHEA:12056]
Step 2 of 5: 4-phosphoerythronate dehydrogenase (EC 1.1.1.290). Genes: pdxB (NCTC9997_01902, A0A485C1K7)
  4-phospho-D-erythronate + NAD(+) = (R)-3-hydroxy-2-oxo-4-phosphooxybutanoate + NADH + H(+) [RHEA:18829]
Step 3 of 5: phosphoserine transaminase (EC 2.6.1.52). Genes: serC (NCTC9997_04274, A0A4U9DB35)
  O-phospho-L-serine + 2-oxoglutarate = 3-phosphooxypyruvate + L-glutamate [RHEA:14329]
  4-(phosphooxy)-L-threonine + 2-oxoglutarate = (R)-3-hydroxy-2-oxo-4-phosphooxybutanoate + L-glutamate [RHEA:16573]
Step 4 of 5: 4-hydroxythreonine-4-phosphate dehydrogenase (EC 1.1.1.262). Genes: pdxA (NCTC9997_05229, A0A4U9D5U9)
  4-(phosphooxy)-L-threonine + NAD(+) = 3-amino-2-oxopropyl phosphate + CO2 + NADH [RHEA:32275]
Step 5 of 5: pyridoxine 5'-phosphate synthase (EC 2.6.99.2). Genes: pdxJ (NCTC9997_01705, A0A1V2BFZ3)
  3-amino-2-oxopropyl phosphate + 1-deoxy-D-xylulose 5-phosphate = pyridoxine 5'-phosphate + phosphate + 2 H2O + H(+) [RHEA:15265]
